A KEGG organism pathway
Organism: Amycolatopsis roodepoortensis (Prokaryotes > Bacteria > Actinomycetota > Amycolatopsis)
The steps and any description are KEGG's general ones. This genome's genes are matched to them by orthology.

Reaction sequence 1:
(1) Ammonia => L-Glutamine. ATP + L-Glutamate + Ammonia <=> ADP + Orthophosphate + L-Glutamine (R00253, EC 6.3.1.2). Catalysed by glutamine synthetase: NQK81_11570, glnA (NQK81_16765), glnA (NQK81_16820), NQK81_36340, NQK81_38575.
(2) L-Glutamine => Carbamoyl phosphate. 2 ATP + L-Glutamine + HCO3- + H2O <=> 2 ADP + Orthophosphate + L-Glutamate + Carbamoyl phosphate (R00575, EC 6.3.5.5). Catalysed by carbamoyl-phosphate synthase large subunit: carB (NQK81_08395); carbamoyl-phosphate synthase small subunit: carA (NQK81_08400).
(3) Carbamoyl phosphate => L-Citrulline. Carbamoyl phosphate + L-Ornithine <=> Orthophosphate + L-Citrulline (R01398, EC 2.1.3.3). Catalysed by ornithine carbamoyltransferase: NQK81_39470, argF (NQK81_41575).
(4) L-Citrulline => N-(L-Arginino)succinate. ATP + L-Citrulline + L-Aspartate <=> AMP + Diphosphate + N-(L-Arginino)succinate (R01954, EC 6.3.4.5). Catalysed by argininosuccinate synthase: argG (NQK81_11705).
(5) N-(L-Arginino)succinate => L-Arginine. N-(L-Arginino)succinate <=> Fumarate + L-Arginine (R01086, EC 4.3.2.1). Catalysed by argininosuccinate lyase: argH (NQK81_41590).
(6) L-Arginine => CO2 + Ammonia. L-Arginine + 2 H2O <=> L-Ornithine + CO2 + 2 Ammonia (R13308, EC 3.5.3.27). Catalysed by arginine dihydrolase: NQK81_06750, NQK81_20070.

Reaction sequence 2:
(1) L-Glutamate => N-Acetyl-L-glutamate. Acetyl-CoA + L-Glutamate <=> CoA + N-Acetyl-L-glutamate (R00259, EC 2.3.1.1). Catalysed by amino-acid N-acetyltransferase: NQK81_11050; glutamate N-acetyltransferase / amino-acid N-acetyltransferase: argJ (NQK81_41560); N-acetylglutamate synthase: NQK81_17825.
(2) N-Acetyl-L-glutamate => N-Acetyl-L-glutamate 5-phosphate. ATP + N-Acetyl-L-glutamate <=> ADP + N-Acetyl-L-glutamate 5-phosphate (R02649, EC 2.7.2.8). Catalysed by acetylglutamate kinase: argB (NQK81_41565).
(3) N-Acetyl-L-glutamate 5-phosphate => N-Acetyl-L-glutamate 5-semialdehyde. N-Acetyl-L-glutamate 5-semialdehyde + Orthophosphate + NADP+ <=> N-Acetyl-L-glutamate 5-phosphate + NADPH + H+ (R03443, EC 1.2.1.38). Catalysed by N-acetyl-gamma-glutamyl-phosphate reductase: argC (NQK81_41555).
(4) N-Acetyl-L-glutamate 5-semialdehyde => N-Acetylornithine. N-Acetylornithine + 2-Oxoglutarate <=> N-Acetyl-L-glutamate 5-semialdehyde + L-Glutamate (R02283, EC 2.6.1.11). Catalysed by acetylornithine/N-succinyldiaminopimelate aminotransferase: NQK81_41570.
(5) N-Acetylornithine <=> L-Ornithine. N-Acetylornithine + L-Glutamate <=> L-Ornithine + N-Acetyl-L-glutamate (R02282, EC 2.3.1.35). Catalysed by glutamate N-acetyltransferase / amino-acid N-acetyltransferase: argJ.

Further reactions:
L-Arginine => L-Ornithine + Urea. L-Arginine + H2O <=> L-Ornithine + Urea (R00551, EC 3.5.3.1). Catalysed by arginase: NQK81_14390, NQK81_36130.
L-Glutamate <=> Ammonia. L-Glutamate + NAD+ + H2O <=> 2-Oxoglutarate + Ammonia + NADH + H+ (R00243, EC 1.4.1.2, 1.4.1.3). Catalysed by glutamate dehydrogenase (NAD(P)+): NQK81_03830; glutamate dehydrogenase: NQK81_13125.
L-Glutamate <=> Ammonia. L-Glutamate + NADP+ + H2O <=> 2-Oxoglutarate + Ammonia + NADPH + H+ (R00248, EC 1.4.1.3). Catalysed by glutamate dehydrogenase (NAD(P)+): NQK81_03830.
L-Arginine <=> L-Citrulline. L-Arginine + H2O <=> L-Citrulline + Ammonia (R00552, EC 3.5.3.6). Catalysed by arginine deiminase: NQK81_26400.
L-Arginine <=> L-Citrulline. 2 L-Arginine + 3 Reduced flavodoxin + 4 Oxygen <=> 2 L-Citrulline + 2 Nitric oxide + 3 Oxidized flavodoxin + 4 H2O (R11711, EC 1.14.14.47). Catalysed by nitric-oxide synthase, bacterial: NQK81_07285.
L-Glutamine => Ammonia. L-Glutamine + H2O <=> L-Glutamate + Ammonia (R00256, EC 3.5.1.2, 6.3.5.5). Catalysed by glutaminase: NQK81_40810; carbamoyl-phosphate synthase large subunit: carB; carbamoyl-phosphate synthase small subunit: carA; phosphoribosylformylglycinamidine synthase subunit PurQ / glutaminase: purQ (NQK81_23985).
Urea <=> Urea-1-carboxylate. ATP + Urea + HCO3- <=> ADP + Orthophosphate + Urea-1-carboxylate (R00774, EC 6.3.4.6). Catalysed by urea/guanidine carboxylase: uca (NQK81_09225).
Urea-1-carboxylate => CO2. Urea-1-carboxylate + H2O <=> 2 CO2 + 2 Ammonia (R00005, EC 3.5.1.54). Catalysed by allophanate hydrolase: atzF (NQK81_09230), NQK81_11005.
Urea => Ammonia + HCO3-. Urea + 2 H2O <=> HCO3- + 2 Ammonia (R13420, EC 3.5.1.5). Catalysed by urease subunit alpha: NQK81_29400; urease subunit beta: NQK81_29395; urease subunit gamma: NQK81_29390.

The pathway described above: Arginine biosynthesis - Amycolatopsis roodepoortensis
KEGG pathway aroo00220
Class: Metabolism > Amino acid metabolism

Modules complete in this genome:
Ornithine biosynthesis, glutamate => ornithine (M00028)
Arginine biosynthesis, ornithine => arginine (M00844)
Ornithine-ammonia cycle (M00978)
